Pathway: Chagas disease - Lipotes vexillifer (Yangtze River dolphin)
KEGG pathway lve05142
Organism: Lipotes vexillifer (Yangtze River dolphin) (Eukaryotes > Animals > Mammals > Artiodactyla)
The steps and any description are KEGG's general ones. This genome's genes are matched to them by orthology.
Class: Human Diseases > Infectious disease: parasitic

## Interactions and regulation (reference wiring, genes placed by orthology)
* TLR4 indirectly activates TICAM1.
* TICAM1 indirectly induces expression of IFNB1, CCL5 and CCL2.
* IFNG activates IFNGR1/IFNGR2.
* IFNGR1/IFNGR2 indirectly activates NOS2.
* TNF activates TNFRSF1A.
* TNFRSF1A indirectly activates NOS2.
* The complex of TLR6 + TLR2 activates MYD88.
* MYD88 activates IRAK1/IRAK4.
* MYD88 indirectly activates NOS2.
* IRAK1/IRAK4 activates TRAF6.
* TRAF6 indirectly activates MAP2K4 and IKBKG/CHUK/IKBKB.
* TRAF6 indirectly activates MAPK1/MAPK3 and MAPK12 group (MAPK12, MAPK14, MAPK13, MAPK11) by phosphorylation.
* MAP2K4 activates MAPK10/MAPK8/MAPK9 by phosphorylation.
* MAPK10/MAPK8/MAPK9 activates FOS/JUN/103072956 [FOS] by phosphorylation.
* FOS/JUN/103072956 [FOS] induces expression of IFNB1, CCL5, CCL2, TNF, IL12A/IL12B, IL6, CXCL8 and CCL3/103089570 [CCL3].
* MAPK12 group activates FOS/JUN/103072956 [FOS].
* MAPK12 group indirectly activates PPP2R1B group (PPP2R1B, PPP2R1A, PPP2R2C, PPP2R2B, PPP2R2A, PPP2R2D, PPP2CA, PPP2CB).
* PPP2R1B group inhibits IRAK1/IRAK4 by dephosphorylation.
* MAPK1/MAPK3 activates FOS/JUN/103072956 [FOS].
* IKBKG/CHUK/IKBKB phosphorylates NFKBIA.
* NFKBIA dissociates from NFKB1/RELA.
* NFKB1/RELA activates PPP2R1B group.
* NFKB1/RELA induces expression of IL1B.
* TWF2 activates MYD88.
* CALR inhibits C1QA/C1QB/C1QC.
* IL10 indirectly inhibits NOS2.
* TGFB1/TGFB2/TGFB3 indirectly inhibits NOS2.
* ACE inhibits KNG1.
* KNG1 activates BDKRB2.
* BDKRB2 activates GNAQ group (GNAQ, GNA11, GNA14, GNA15).
* GNAQ group indirectly activates PLCB4 group (PLCB4, PLCB1, PLCB3, PLCB2).
* GNAI2 group (GNAI2, GNAI3, GNAI1, GNAO1) indirectly activates PLCB4 group.
* GNAS/GNAL/103085385 [GNAS] indirectly activates ADCY1.
* PIK3R1 group (PIK3R1, PIK3R3, PIK3R2, PIK3CA, PIK3CB, PIK3CD) activates AKT3/AKT1/AKT2 via Phosphatidylinositol-3,4,5-trisphosphate.
* FASLG activates FAS.
* FAS activates FADD.
* FADD activates CASP8.
* FADD binds CFLAR.
* CFLAR inhibits CASP8.
* TNFRSF1A indirectly activates FADD.
* The complex of TGFBR1 + TGFBR2 activates SMAD2 by phosphorylation.
* SMAD2 induces expression of SERPINE1.
* FAS indirectly activates CASP8.
* CASP8 indirectly activates NFKBIA.
* NFKB1/RELA induces expression of IL2.
* CD3D group (CD3D, CD3E, CD3G, CD247) indirectly activates CASP8.

## Genes
* PIK3CA (103085303): phosphatidylinositol 4,5-bisphosphate 3-kinase catalytic subunit alpha isoform [K00922; EC 2.7.1.153]
* PIK3CB (103088756): phosphatidylinositol 4,5-bisphosphate 3-kinase catalytic subunit beta isoform [K00922; EC 2.7.1.153]
* PIK3CD (103089257): LOW QUALITY PROTEIN: phosphatidylinositol 4,5-bisphosphate 3-kinase catalytic subunit delta isoform [K00922; EC 2.7.1.153]
* ACE (103087287): angiotensin-converting enzyme-like [K01283; EC 3.4.15.1]
* FADD (103080339): FAS-associated death domain protein [K02373]
* NFKB1 (103068644): nuclear factor NF-kappa-B p105 subunit isoform X1 [K02580]
* PIK3R1 (103070370): phosphatidylinositol 3-kinase regulatory subunit alpha isoform X1 [K02649]
* PIK3R3 (103078725): LOW QUALITY PROTEIN: phosphatidylinositol 3-kinase regulatory subunit gamma [K02649]
* PIK3R2 (103083960): phosphatidylinositol 3-kinase regulatory subunit beta [K02649]
* TNF (103083231): tumor necrosis factor [K03156]
* TNFRSF1A (103072461): tumor necrosis factor receptor superfamily member 1A [K03158]
* TRAF6 (103088795): TNF receptor-associated factor 6-like [K03175; EC 2.3.2.27]
* PPP2R1B (103068746): serine/threonine-protein phosphatase 2A 65 kDa regulatory subunit A beta isoform isoform X1 [K03456]
* PPP2R1A (103082213): serine/threonine-protein phosphatase 2A 65 kDa regulatory subunit A alpha isoform-like isoform X1 [K03456]
* KNG1 (103076963): kininogen-1 isoform X1 [K03898]
* BDKRB2 (103085840): B2 bradykinin receptor [K03916]
* SERPINE1 (103091622): plasminogen activator inhibitor 1 [K03982]
* C1QA (103086829): complement C1q subcomponent subunit A [K03986]
* C1QB (103086274): complement C1q subcomponent subunit B [K03987]
* C1QC (103086559): complement C1q subcomponent subunit C [K03988]
* C3 (103083690): complement C3 [K03990]
* PPP2R2C (103070944): serine/threonine-protein phosphatase 2A 55 kDa regulatory subunit B gamma isoform [K04354]
* PPP2R2B (103075527): serine/threonine-protein phosphatase 2A 55 kDa regulatory subunit B beta isoform isoform X1 [K04354]
* PPP2R2A (103085298): serine/threonine-protein phosphatase 2A 55 kDa regulatory subunit B alpha isoform isoform X1 [K04354]
* PPP2R2D (103090378): serine/threonine-protein phosphatase 2A 55 kDa regulatory subunit B delta isoform [K04354]
* MAPK1 (103070260): mitogen-activated protein kinase 1 isoform X1 [K04371; EC 2.7.11.24]
* MAPK3 (103075543): mitogen-activated protein kinase 3 [K04371; EC 2.7.11.24]
* 103072956: uncharacterized protein LOC103072956 [K04379]
* FOS (103084433): proto-oncogene c-Fos isoform X1 [K04379]
* PPP2CA (103074714): serine/threonine-protein phosphatase 2A catalytic subunit alpha isoform [K04382; EC 3.1.3.16]
* PPP2CB (103086967): serine/threonine-protein phosphatase 2A catalytic subunit beta isoform [K04382; EC 3.1.3.16]
* TGFBR2 (103077265): TGF-beta receptor type-2 isoform X1 [K04388; EC 2.7.11.30]
* FASLG (103073066): tumor necrosis factor ligand superfamily member 6 [K04389]
* FAS (103080104): tumor necrosis factor receptor superfamily member 6 [K04390]
* CASP8 (103077054): caspase-8 [K04398; EC 3.4.22.61]
* MAP2K4 (103091203): dual specificity mitogen-activated protein kinase kinase 4 isoform X1 [K04430; EC 2.7.12.2]
* MAPK10 (103078792): mitogen-activated protein kinase 10 isoform X1 [K04440; EC 2.7.11.24]
* MAPK8 (103084630): mitogen-activated protein kinase 8 isoform X1 [K04440; EC 2.7.11.24]
* MAPK9 (103087676): mitogen-activated protein kinase 9 isoform X1 [K04440; EC 2.7.11.24]
* MAPK12 (103077530): mitogen-activated protein kinase 12 [K04441; EC 2.7.11.24]
* MAPK14 (103078049): mitogen-activated protein kinase 14 isoform X1 [K04441; EC 2.7.11.24]
* MAPK13 (103078710): mitogen-activated protein kinase 13 [K04441; EC 2.7.11.24]
* MAPK11 (103083209): mitogen-activated protein kinase 11 [K04441; EC 2.7.11.24]
* JUN (103071861): transcription factor AP-1 [K04448]
* AKT3 (103068921): RAC-gamma serine/threonine-protein kinase isoform X1 [K04456; EC 2.7.11.1]
* AKT1 (103076365): RAC-alpha serine/threonine-protein kinase isoform X1 [K04456; EC 2.7.11.1]
* AKT2 (103084975): RAC-beta serine/threonine-protein kinase isoform X1 [K04456; EC 2.7.11.1]
* CHUK (103085220): inhibitor of nuclear factor kappa-B kinase subunit alpha [K04467; EC 2.7.11.10]
* SMAD2 (103069124): mothers against decapentaplegic homolog 2 isoform X1 [K04500]
* IL1B (103090784): interleukin-1 beta [K04519]
* GNAO1 (103091025): guanine nucleotide-binding protein G(o) subunit alpha isoform X1 [K04534]
* GNAI2 (103077308): LOW QUALITY PROTEIN: guanine nucleotide-binding protein G(i) subunit alpha-2 [K04630]
* GNAI3 (103080185): guanine nucleotide-binding protein G(k) subunit alpha [K04630]
* GNAI1 (103081367): guanine nucleotide-binding protein G(i) subunit alpha-1 isoform X1 [K04630]
* 103085385: guanine nucleotide-binding protein G(s) subunit alpha [K04632]
* GNAS (103089051): guanine nucleotide-binding protein G(s) subunit alpha isoforms XLas-like [K04632]
* GNAL (103070661): guanine nucleotide-binding protein G(olf) subunit alpha [K04633]
* GNAQ (103082420): guanine nucleotide-binding protein G(q) subunit alpha [K04634]
* GNA11 (103076924): guanine nucleotide-binding protein subunit alpha-11 [K04635]
* GNA14 (103082687): guanine nucleotide-binding protein subunit alpha-14 [K04636]
* GNA15 (103076648): guanine nucleotide-binding protein subunit alpha-15 [K04637]
* TGFBR1 (103071954): LOW QUALITY PROTEIN: TGF-beta receptor type-1 [K04674; EC 2.7.11.30]
* IFNG (103085542): interferon gamma [K04687]
* CFLAR (103076340): CASP8 and FADD-like apoptosis regulator isoform X1 [K04724]
* MYD88 (103088205): myeloid differentiation primary response protein MyD88 isoform X1 [K04729]
* IRAK1 (103074326): interleukin-1 receptor-associated kinase 1 [K04730; EC 2.7.11.1]
* IRAK4 (103080704): interleukin-1 receptor-associated kinase 4 isoform X1 [K04733; EC 2.7.11.1]
* NFKBIA (103069029): NF-kappa-B inhibitor alpha [K04734]
* RELA (103087304): transcription factor p65 isoform X1 [K04735]
* IFNGR1 (103082113): LOW QUALITY PROTEIN: interferon gamma receptor 1 [K05132]
* IFNGR2 (103081741): LOW QUALITY PROTEIN: interferon gamma receptor 2 [K05133]
* IL6 (103081545): LOW QUALITY PROTEIN: interleukin-6 [K05405]
* IL12A (103079299): LOW QUALITY PROTEIN: interleukin-12 subunit alpha [K05406]
* CCL3 (103089296): LOW QUALITY PROTEIN: chemokine (C-C motif) ligand 3 [K05408]
* 103089570: c-C motif chemokine 3-like [K05408]
* IFNB1 (103073772): interferon beta-2-like [K05415]
* IL12B (103083704): interleukin-12 subunit beta [K05425]
* IL2 (103071508): interleukin-2 [K05429]
* IL10 (103083023): interleukin-10 [K05443]
* TICAM1 (103073041): TIR domain-containing adapter molecule 1 [K05842]
* PLCB4 (103078639): 1-phosphatidylinositol 4,5-bisphosphate phosphodiesterase beta-4 isoform X1 [K05858; EC 3.1.4.11]
* PLCB1 (103079287): 1-phosphatidylinositol 4,5-bisphosphate phosphodiesterase beta-1 isoform X1 [K05858; EC 3.1.4.11]
* PLCB3 (103083884): 1-phosphatidylinositol 4,5-bisphosphate phosphodiesterase beta-3 isoform X1 [K05858; EC 3.1.4.11]
* PLCB2 (103086280): 1-phosphatidylinositol 4,5-bisphosphate phosphodiesterase beta-2 [K05858; EC 3.1.4.11]
* CD3D (103069825): T-cell surface glycoprotein CD3 delta chain isoform X1 [K06450]
* CD3E (103070290): T-cell surface glycoprotein CD3 epsilon chain [K06451]
* CD3G (103069546): T-cell surface glycoprotein CD3 gamma chain [K06452]
* CD247 (103076558): T-cell surface glycoprotein CD3 zeta chain [K06453]
* IKBKB (103088633): inhibitor of nuclear factor kappa-B kinase subunit beta [K07209; EC 2.7.11.10]
* IKBKG (103074882): NF-kappa-B essential modulator isoform X1 [K07210]
* ADCY1 (103081539): adenylate cyclase type 1 [K08041; EC 4.6.1.1]
* CALR (103082644): calreticulin [K08057]
* CXCL8 (103086219): interleukin-8 [K10030]
* TLR2 (103090179): toll-like receptor 2-like isoform X1 [K10159]
* TLR4 (103074659): toll-like receptor 4 [K10160]
* TWF2 (103084854): toll-like receptor 9-like isoform X1 [K10161]
* TLR6 (103090802): toll-like receptor 6 [K10169]
* CCL5 (103088500): c-C motif chemokine 5 [K12499]
* NOS2 (103074308): nitric oxide synthase, inducible isoform X1 [K13241; EC 1.14.13.39]
* TGFB1 (103075846): transforming growth factor beta-1 isoform X1 [K13375]
* TGFB2 (103070826): transforming growth factor beta-2 isoform X1 [K13376]
* TGFB3 (103086562): transforming growth factor beta-3 [K13377]
* CCL2 (103074707): c-C motif chemokine 2 [K14624]
